Organism: Mycolicibacterium rutilum. Proteins placed by automatic annotation (unreviewed entries).

Sub-pathway: 2-oxobutanoate from L-threonine
Step 1 of 1: threonine ammonia-lyase (EC 4.3.1.19). Genes: ilvA (SAMN04489835_4402, A0A1H6L6N2)
  L-threonine = 2-oxobutanoate + NH4(+) [RHEA:22108]

Sub-pathway: L-isoleucine from 2-oxobutanoate
Step 1 of 4: acetolactate synthase (EC 2.2.1.6). Genes: SAMN04489835_2416 (A0A1H6JUJ6), SAMN04489835_5092 (A0A1H6LEE1), SAMN04489835_5091 (A0A1H6LF47), SAMN04489835_5744 (A0A1H6LUB2), SAMN04489835_5837 (A0A1H6M2I2)
  2 pyruvate + H(+) = (2S)-2-acetolactate + CO2 [RHEA:25249]
Step 2 of 4: ketol-acid reductoisomerase (NADP(+)) (EC 1.1.1.86); ketol-acid reductoisomerase [NAD(P)(+)] (EC 1.1.1.383). Genes: ilvC (SAMN04489835_5090, A0A1H6LEL6)
  (2R)-2,3-dihydroxy-3-methylbutanoate + NADP(+) = (2S)-2-acetolactate + NADPH + H(+) [RHEA:22068]
  (2R,3R)-2,3-dihydroxy-3-methylpentanoate + NADP(+) = (S)-2-ethyl-2-hydroxy-3-oxobutanoate + NADPH + H(+) [RHEA:13493]
Step 3 of 4: dihydroxy-acid dehydratase (EC 4.2.1.9). Genes: ilvD (SAMN04489835_0928, A0A1H6J0N9)
  (2R,3R)-2,3-dihydroxy-3-methylpentanoate = (S)-3-methyl-2-oxopentanoate + H2O [RHEA:27694]
  (2R)-2,3-dihydroxy-3-methylbutanoate = 3-methyl-2-oxobutanoate + H2O [RHEA:24809]
Step 4 of 4: branched-chain-amino-acid transaminase (EC 2.6.1.42). Genes: SAMN04489835_3655 (A0A1H6KTN4)
  L-isoleucine + 2-oxoglutarate = (S)-3-methyl-2-oxopentanoate + L-glutamate [RHEA:24801]
  L-leucine + 2-oxoglutarate = 4-methyl-2-oxopentanoate + L-glutamate [RHEA:18321]
  L-valine + 2-oxoglutarate = 3-methyl-2-oxobutanoate + L-glutamate [RHEA:24813]

Pathway: L-isoleucine biosynthesis (amino-acid biosynthesis) in Mycolicibacterium rutilum.
